MapMan bin: Protein biosynthesis > ribosome biogenesis > rRNA biosynthesis > post-transcriptional rRNA modification > methylation > rRNA adenosine dimethylase (DIM1B)
Species: Carica papaya
Database: MapMan bin assignment (PLAZA 5.0)
Identifier: 17.1.1.2.1.2
Parent bin: Protein biosynthesis > ribosome biogenesis > rRNA biosynthesis > post-transcriptional rRNA modification > methylation

Genes assigned to this bin (1):
- Cpa.g.sc217.20
